# DNA replication - Gordonia sp. KTR9
KEGG pathway gor03030
Organism: Gordonia sp. KTR9 (Prokaryotes > Bacteria > Actinomycetota > Gordonia)
The steps and any description are KEGG's general ones. This genome's genes are matched to them by orthology.
Class: Genetic Information Processing > Replication and repair

Genes
KTR9_3041: Nuclease subunit of the excinuclease complex [K02342; EC 2.7.7.7]
KTR9_2987: DNA polymerase III, alpha subunit [K02337; EC 2.7.7.7]
KTR9_0355: DNA polymerase III, gamma/tau subunits [K02343; EC 2.7.7.7]
KTR9_0439: ATPase involved in DNA replication [K02341; EC 2.7.7.7]
KTR9_3220: DNA polymerase III, delta subunit [K02340; EC 2.7.7.7]
KTR9_0003: DNA polymerase III subunit beta [K02338; EC 2.7.7.7]
KTR9_4597: Replicative DNA helicase [K02314; EC 5.6.2.3]
KTR9_3140: DNA primase [K02316; EC 2.7.7.101]
KTR9_1947: Single-stranded DNA-binding protein [K03111]
KTR9_4601: Single-stranded DNA-binding protein [K03111]
KTR9_4866: Single-stranded DNA-binding protein [K03111]
KTR9_4547: Ribonuclease HI [K03469; EC 3.1.26.4]
KTR9_2022: Ribonuclease HII [K03470; EC 3.1.26.4]
KTR9_2767: DNA polymerase I - 3'-5' exonuclease and polymerase domains [K02335; EC 2.7.7.7]
KTR9_3287: NAD-dependent DNA ligase [K01972; EC 6.5.1.2]
